MapMan bin: Vesicle trafficking > post-Golgi trafficking > vesicle tethering > TRAPP-III-complex-specific components > component TRAPPC11
Species: Cucumis sativus L.
Database: MapMan bin assignment (PLAZA 5.0)
Identifier: 22.3.4.7.2
Parent bin: Vesicle trafficking > post-Golgi trafficking > vesicle tethering > TRAPP-III-complex-specific components

Genes assigned to this bin (1):
- CsaV3_6G047940
